LPS core biosynthesis in Xanthomonas hortorum pv. vitians

Class: Bacterial outer membrane biogenesis. Proteins placed by automatic annotation (unreviewed entries).

Member: lipid IVA 3-deoxy-D-manno-octulosonic acid transferase (EC 2.4.99.12). Genes: waaA (CFBP498_45850, A0A6V7FBY8)
  lipid IVA (E. coli) + CMP-3-deoxy-beta-D-manno-octulosonate = alpha-Kdo-(2->6)-lipid IVA (E. coli) + CMP + H(+) [RHEA:28066]
Member: 3-deoxy-D-manno-octulosonic acid kinase (EC 2.7.1.166). Genes: kdkA (CFBP498_19270, A0A6V7D266)
  an alpha-Kdo-(2->6)-lipid IVA + ATP = a 4-O-phospho-alpha-Kdo-(2->6)-lipid IVA + ADP + H(+) [RHEA:74271]
